Organism: Dyella thiooxydans. Proteins placed by automatic annotation (unreviewed entries).

Sub-pathway: XMP from IMP
Step 1 of 1: IMP dehydrogenase (EC 1.1.1.205). Genes: guaB (ATSB10_10800, A0A160MZG5)
  IMP + NAD(+) + H2O = XMP + NADH + H(+) [RHEA:11708]

Pathway: XMP biosynthesis via de novo pathway (purine metabolism) in Dyella thiooxydans.
